A KEGG organism pathway
Organism: Aeromicrobium yanjiei (Prokaryotes > Bacteria > Actinomycetota > Aeromicrobium)
Genes are placed on KEGG's reference pathway by orthology. The organism may not use every step.

[Genes]
  rpsA (GEV26_07250): 30S ribosomal protein S1 [K02945]
  rpsB (GEV26_11680): 30S ribosomal protein S2 [K02967]
  rpsC (GEV26_14985): 30S ribosomal protein S3 [K02982]
  rpsD (GEV26_14860): 30S ribosomal protein S4 [K02986]
  rpsE (GEV26_14930): 30S ribosomal protein S5 [K02988]
  rpsF (GEV26_17645): 30S ribosomal protein S6 [K02990]
  rpsG (GEV26_15040): 30S ribosomal protein S7 [K02992]
  rpsH (GEV26_14945): 30S ribosomal protein S8 [K02994]
  rpsI (GEV26_14805): 30S ribosomal protein S9 [K02996]
  rpsJ (GEV26_15020): 30S ribosomal protein S10 [K02946]
  rpsK (GEV26_14865): 30S ribosomal protein S11 [K02948]
  GEV26_15045: 30S ribosomal protein S12 [K02950]
  rpsM (GEV26_14870): 30S ribosomal protein S13 [K02952]
  GEV26_14950: type Z 30S ribosomal protein S14 [K02954]
  rpsO (GEV26_11425): 30S ribosomal protein S15 [K02956]
  rpsP (GEV26_11765): 30S ribosomal protein S16 [K02959]
  rpsQ (GEV26_14970): 30S ribosomal protein S17 [K02961]
  rpsR (GEV26_17635): 30S ribosomal protein S18 [K02963]
  rpsS (GEV26_14995): 30S ribosomal protein S19 [K02965]
  rpsT (GEV26_05610): 30S ribosomal protein S20 [K02968]
  rplA (GEV26_15165): 50S ribosomal protein L1 [K02863]
  rplB (GEV26_15000): 50S ribosomal protein L2 [K02886]
  rplC (GEV26_15015): 50S ribosomal protein L3 [K02906]
  rplD (GEV26_15010): 50S ribosomal protein L4 [K02926]
  rplE (GEV26_14955): 50S ribosomal protein L5 [K02931]
  rplF (GEV26_14940): 50S ribosomal protein L6 [K02933]
  rplL (GEV26_15155): 50S ribosomal protein L7/L12 [K02935]
  rplI (GEV26_17630): 50S ribosomal protein L9 [K02939]
  rplJ (GEV26_15160): 50S ribosomal protein L10 [K02864]
  rplK (GEV26_15170): 50S ribosomal protein L11 [K02867]
  rplM (GEV26_14810): 50S ribosomal protein L13 [K02871]
  rplN (GEV26_14965): 50S ribosomal protein L14 [K02874]
  rplO (GEV26_14920): 50S ribosomal protein L15 [K02876]
  rplP (GEV26_14980): 50S ribosomal protein L16 [K02878]
  rplQ (GEV26_14850): 50S ribosomal protein L17 [K02879]
  rplR (GEV26_14935): 50S ribosomal protein L18 [K02881]
  rplS (GEV26_11740): 50S ribosomal protein L19 [K02884]
  rplT (GEV26_10005): 50S ribosomal protein L20 [K02887]
  rplU (GEV26_05410): 50S ribosomal protein L21 [K02888]
  rplV (GEV26_14990): 50S ribosomal protein L22 [K02890]
  rplW (GEV26_15005): 50S ribosomal protein L23 [K02892]
  rplX (GEV26_14960): 50S ribosomal protein L24 [K02895]
  GEV26_13840: 50S ribosomal protein L25/general stress protein Ctc [K02897]
  rpmA (GEV26_05415): 50S ribosomal protein L27 [K02899]
  rpmB (GEV26_06005): 50S ribosomal protein L28 [K02902]
  GEV26_14975: 50S ribosomal protein L29 [K02904]
  rpmD (GEV26_14925): 50S ribosomal protein L30 [K02907]
  rpmE (GEV26_12535): 50S ribosomal protein L31 [K02909]
  rpmF (GEV26_06050): 50S ribosomal protein L32 [K02911]
  rpmG (GEV26_04920): 50S ribosomal protein L33 [K02913]
  rpmG (GEV26_15210): 50S ribosomal protein L33 [K02913]
  rpmH (GEV26_17830): 50S ribosomal protein L34 [K02914]
  rpmI (GEV26_10010): 50S ribosomal protein L35 [K02916]
  rpmJ (GEV26_14875): 50S ribosomal protein L36 [K02919]
  rpmJ (GEV26_04400): 50S ribosomal protein L36 [K02919]
  GEV26_04105: 16S ribosomal RNA [K01977]
  GEV26_09880: 16S ribosomal RNA [K01977]
  GEV26_09875: 23S ribosomal RNA [K01980]
  GEV26_04110: 23S ribosomal RNA [K01980]
  rrf (GEV26_04115): 5S ribosomal RNA [K01985]
  rrf (GEV26_09870): 5S ribosomal RNA [K01985]

Name of this pathway: Ribosome - Aeromicrobium yanjiei
KEGG pathway aef03010
Class: Genetic Information Processing > Translation
